RNA biosynthesis > RNA polymerase II-dependent transcription > transcription elongation
Trifolium pratense, MapMan bin assignment (PLAZA 5.0)

Identifier: 15.3.5
Parent bin: RNA biosynthesis > RNA polymerase II-dependent transcription
Child terms with annotated genes: RNA biosynthesis > RNA polymerase II-dependent transcription > transcription elongation > PAF1C transcription initiation and elongation complex (8); RNA biosynthesis > RNA polymerase II-dependent transcription > transcription elongation > ELONGATOR transcription elongation complex (8); RNA biosynthesis > RNA polymerase II-dependent transcription > transcription elongation > SPT4-SPT5 transcription elongation complex (2); RNA biosynthesis > RNA polymerase II-dependent transcription > transcription elongation > SPT6-IWS1 transcription elongation complex (4); RNA biosynthesis > RNA polymerase II-dependent transcription > transcription elongation > regulatory protein (MINIYO) (1); RNA biosynthesis > RNA polymerase II-dependent transcription > transcription elongation > TFIIs transcription elongation factor (1)

RNA biosynthesis > RNA polymerase II-dependent transcription > transcription elongation > PAF1C transcription initiation and elongation complex (8):
- TPR.G30857
- TPR.G12063
- TPR.G26938
- TPR.G34103
- TPR.G37926
- TPR.G11937
- TPR.G28668
- TPR.G9439

RNA biosynthesis > RNA polymerase II-dependent transcription > transcription elongation > ELONGATOR transcription elongation complex (8):
- TPR.G10191
- TPR.G11130
- TPR.G13985
- TPR.G18855
- TPR.G19440
- TPR.G23017
- TPR.G3286
- TPR.G5292

RNA biosynthesis > RNA polymerase II-dependent transcription > transcription elongation > SPT4-SPT5 transcription elongation complex (2):
- TPR.G31176
- TPR.G18764

RNA biosynthesis > RNA polymerase II-dependent transcription > transcription elongation > SPT6-IWS1 transcription elongation complex (4):
TPR.G13863 TPR.G19450 TPR.G26612 TPR.G30407

RNA biosynthesis > RNA polymerase II-dependent transcription > transcription elongation > regulatory protein (MINIYO) (1):
TPR.G38573

RNA biosynthesis > RNA polymerase II-dependent transcription > transcription elongation > TFIIs transcription elongation factor (1):
TPR.G13982
